Organism: Streptomyces acidicola. Proteins placed by automatic annotation (unreviewed entries).

Sub-pathway: sn-glycerol 3-phosphate from glycerol
Step 1 of 1: glycerol kinase (EC 2.7.1.30). Genes: glpK (FPZ41_06180, A0A5N8WMW4), glpK (FPZ41_26210, A0A5N8WYR7), glpK (FPZ41_34460, A0A5N8X260)
  glycerol + ATP = sn-glycerol 3-phosphate + ADP + H(+) [RHEA:21644]

Pathway: glycerol degradation via glycerol kinase pathway (polyol metabolism) in Streptomyces acidicola.
